Organism: Fusarium acutatum. Proteins placed by automatic annotation (unreviewed entries).

Sub-pathway: D-glyceraldehyde 3-phosphate and glycerone phosphate from D-glucose
Step 1 of 4: hexokinase (EC 2.7.1.1). Genes: FACUT_2330 (A0A8H4K1Y6), FACUT_2179 (A0A8H4K2I8)
  a D-hexose + ATP = a D-hexose 6-phosphate + ADP + H(+) [RHEA:22740]
  D-fructose + ATP = D-fructose 6-phosphate + ADP + H(+) [RHEA:16125]
Step 2 of 4: glucose-6-phosphate isomerase (EC 5.3.1.9). Genes: pgi (FACUT_11509, A0A8H4NCT7)
  alpha-D-glucose 6-phosphate = beta-D-fructose 6-phosphate [RHEA:11816]
Step 3 of 4: 6-phosphofructokinase (EC 2.7.1.11). Genes: FACUT_1952 (A0A8H4K464)
  beta-D-fructose 6-phosphate + ATP = beta-D-fructose 1,6-bisphosphate + ADP + H(+) [RHEA:16109]
Step 4 of 4: fructose-bisphosphate aldolase (EC 4.1.2.13). Genes: FACUT_8216 (A0A8H4JK10), FACUT_4928 (A0A8H4NKD4), FACUT_3685 (A0A8H4NW57)
  beta-D-fructose 1,6-bisphosphate = D-glyceraldehyde 3-phosphate + dihydroxyacetone phosphate [RHEA:14729]

Sub-pathway: D-glyceraldehyde 3-phosphate from glycerone phosphate
Step 1 of 1: triose-phosphate isomerase (EC 5.3.1.1). Genes: FACUT_49 (A0A8H4K8J2)
  D-glyceraldehyde 3-phosphate = dihydroxyacetone phosphate [RHEA:18585]

Sub-pathway: pyruvate from D-glyceraldehyde 3-phosphate
Step 1 of 5: glyceraldehyde-3-phosphate dehydrogenase (phosphorylating) (EC 1.2.1.12); glyceraldehyde-3-phosphate dehydrogenase (NAD(P)(+)) (phosphorylating) (EC 1.2.1.59). Genes: FACUT_13371 (A0A8H4NCL5)
  D-glyceraldehyde 3-phosphate + phosphate + NAD(+) = (2R)-3-phospho-glyceroyl phosphate + NADH + H(+) [RHEA:10300]
Step 3 of 5: phosphoglycerate mutase (2,3-diphosphoglycerate-dependent) (EC 5.4.2.11); phosphoglycerate mutase (2,3-diphosphoglycerate-independent) (EC 5.4.2.12). Genes: FACUT_9611 (A0A8H4JHN9), FACUT_11737 (A0A8H4NFM1)
  (2R)-2-phosphoglycerate = (2R)-3-phosphoglycerate [RHEA:15901]
Step 4 of 5: phosphopyruvate hydratase (EC 4.2.1.11). Genes: FACUT_13180 (A0A8H4NE48)
  (2R)-2-phosphoglycerate = phosphoenolpyruvate + H2O [RHEA:10164]
Step 5 of 5: pyruvate kinase (EC 2.7.1.40). Genes: FACUT_8074 (A0A8H4JNM7)
  pyruvate + ATP = phosphoenolpyruvate + ADP + H(+) [RHEA:18157]

Not placed at a step:
Other members. Genes: FACUT_11024 (A0A8H4JDY7), FACUT_1177 (A0A8H4K709), FACUT_11724 (A0A8H4NEB8), FACUT_2875 (A0A8H4NN19)

Pathway: glycolysis (carbohydrate degradation) in Fusarium acutatum.
